Amino sugar and nucleotide sugar metabolism - Nitrobacter vulgaris MLSD-S22
KEGG pathway nvb00520
Organism: Nitrobacter vulgaris MLSD-S22
Derived from the reference map by orthology, which does not show that the pathway is active here.
Only part of this genome's gene assignments is listed here.
Class: Metabolism > Glycan biosynthesis and metabolism

Reactions:
alpha-D-Glucosamine 1-phosphate => N-Acetyl-alpha-D-glucosamine 1-phosphate. Acetyl-CoA + alpha-D-Glucosamine 1-phosphate <=> CoA + N-Acetyl-alpha-D-glucosamine 1-phosphate (R05332, EC 2.3.1.157). Catalysed by bifunctional UDP-N-acetylglucosamine pyrophosphorylase / glucosamine-1-phosphate N-acetyltransferase: glmU (ACS5HD_14605).
N-Acetyl-alpha-D-glucosamine 1-phosphate => UDP-N-acetyl-alpha-D-glucosamine. UTP + N-Acetyl-alpha-D-glucosamine 1-phosphate <=> Diphosphate + UDP-N-acetyl-alpha-D-glucosamine (R00416, EC 2.7.7.23). Catalysed by bifunctional UDP-N-acetylglucosamine pyrophosphorylase / glucosamine-1-phosphate N-acetyltransferase: glmU.
D-Glucose 1-phosphate <=> UDP-glucose. UTP + D-Glucose 1-phosphate <=> Diphosphate + UDP-glucose (R00289, EC 2.7.7.9). Catalysed by UTP--glucose-1-phosphate uridylyltransferase: ACS5HD_02560.
UDP-glucose <=> UDP-alpha-D-galactose (R00291, EC 5.1.3.2). Catalysed by UDP-glucose 4-epimerase: galE (ACS5HD_10660).
